Carbohydrate-active enzymes of one genome, by CAZy family (locus or protein name [GenBank protein]).
Glycoside Hydrolases (GH) in 129 proteins; GlycosylTransferases (GT) in 58 proteins; Polysaccharide Lyases (PL) in 6 proteins; Carbohydrate Esterases (CE) in 15 proteins; Auxiliary Activitys (AA) in 3 proteins; Carbohydrate-Binding Modules (CBM) in 44 proteins

GH2 (7): C7121_23045 [AVV58790.1]; C7121_22435 [AVV58679.1]; C7121_04965 [AVV55545.1]; C7121_19330 [AVV58125.1]; C7121_02510 [AVV55098.1]; C7121_14425 [AVV57221.1]; C7121_14435 [AVV57223.1]
GH3 (8): C7121_18325 [AVV60226.1]; C7121_19715 [AVV58193.1]; C7121_27110 [AVV59537.1]; C7121_26085 [AVV59348.1]; C7121_08185 [AVV56124.1]; C7121_04530 [AVV55467.1]; C7121_03730 [AVV55326.1]; C7121_03900 [AVV55356.1]
GH4 (4): C7121_29640 [AVV59989.1]; C7121_29710 [AVV60001.1]; C7121_07425 [AVV55980.1]; C7121_13760 [AVV57093.1]
GH5 (2): C7121_03435 [AVV55270.1]; C7121_03510 [AVV55284.1]
GH5+CBM46 (1): C7121_29845 [AVV60025.1]
GH8 (1): C7121_03565 [AVV55294.1]
GH9 (1): C7121_07070 [AVV55914.1]
GH10 (1): C7121_07475 [AVV55990.1]
GH11 (1): C7121_20145 [AVV58272.1]
GH13 (6): C7121_22945 (TreC) [AVV58772.1]; C7121_02855 [AVV55164.1]; C7121_03340 [AVV55253.1]; C7121_07630 [AVV56018.1]; C7121_04880 [AVV55530.1]; C7121_03170 [AVV55223.1]
GH13+CBM20 (1): C7121_01640 [AVV54936.1]
GH16 (1): C7121_13730 [AVV57088.1]
GH16+CBM13 (1): C7121_23030 [AVV58787.1]
GH16+CBM56 (1): C7121_20030 [AVV58251.1]
GH18 (8): C7121_26220 [AVV60320.1]; C7121_07695 [AVV56031.1]; C7121_18715 [AVV58010.1]; C7121_06980 [AVV55897.1]; C7121_10985 [AVV56615.1]; C7121_07650 [AVV56022.1]; C7121_10105 [AVV56455.1]; C7121_18210 [AVV57916.1]
GH18+CBM12 (1): C7121_23330 [AVV58844.1]
GH19 (1): C7121_00610 [AVV54755.1]
GH20 (1): C7121_27085 [AVV59532.1]
GH23 (2): C7121_27575 [AVV59619.1]; C7121_14285 [AVV57196.1]
GH29 (5): C7121_14795 [AVV57289.1]; C7121_15100 [AVV57345.1]; C7121_07680 [AVV56028.1]; C7121_15890 [AVV57490.1]; C7121_07675 [AVV56027.1]
GH30 (1): C7121_04905 [AVV55535.1]
GH30+CBM92 (1): C7121_22140 [AVV58625.1]
GH31 (1): C7121_10455 [AVV56514.1]
GH32 (2): C7121_15765 [AVV57467.1]; C7121_18905 [AVV58047.1]
GH35 (1): C7121_18510 [AVV57973.1]
GH36 (2): C7121_16140 [AVV57538.1]; C7121_16085 [AVV57527.1]
GH38 (3): C7121_27105 [AVV59536.1]; C7121_21855 [AVV58572.1]; C7121_27090 [AVV59533.1]
GH39 (1): C7121_03910 [AVV55358.1]
GH42 (3): C7121_10490 [AVV56520.1]; C7121_10530 [AVV56528.1]; C7121_02230 [AVV55046.1]
GH43 (6): C7121_25835 [AVV59300.1]; C7121_19325 [AVV58124.1]; C7121_03560 [AVV55293.1]; C7121_14570 [AVV57249.1]; C7121_19335 [AVV58126.1]; C7121_19130 [AVV58088.1]
GH43+CBM35 (1): C7121_14440 [AVV57224.1]
GH43+CBM6+CBM66 (1): C7121_19345 [AVV58128.1]
GH43+CBM91 (1): C7121_28090 [AVV59719.1]
GH51 (3): C7121_28235 [AVV60341.1]; C7121_02530 [AVV55102.1]; C7121_18370 [AVV57946.1]
GH53 (1): C7121_02225 [AVV55045.1]
GH65 (3): C7121_03185 [AVV60079.1]; C7121_03765 [AVV55333.1]; C7121_04310 [AVV55426.1]
GH67 (2): C7121_00050 [AVV54653.1]; C7121_07480 [AVV55991.1]
GH73 (2): C7121_11805 [AVV56755.1]; C7121_09955 [AVV56430.1]
GH78 (1): C7121_24165 [AVV58992.1]
GH88 (4): C7121_24205 [AVV58999.1]; C7121_19810 [AVV58211.1]; C7121_01580 [AVV54924.1]; C7121_14625 [AVV57260.1]
GH92 (1): C7121_07320 [AVV55959.1]
GH94 (2): C7121_13500 [AVV57046.1]; C7121_08190 [AVV56125.1]
GH95 (2): C7121_10485 [AVV60150.1]; C7121_16095 [AVV57529.1]
GH105 (2): C7121_16495 [AVV60201.1]; C7121_17565 [AVV57800.1]
GH106 (1): C7121_21830 [AVV58567.1]
GH123 (2): C7121_14615 [AVV57258.1]; C7121_15105 [AVV57346.1]
GH125 (1): C7121_27100 [AVV59535.1]
GH126 (2): C7121_06905 [AVV55884.1]; C7121_07045 [AVV55909.1]
GH127 (1): C7121_07610 [AVV56014.1]
GH130 (1): C7121_03350 [AVV55254.1]
GH154 (1): C7121_01575 [AVV54923.1]
GH161 (1): C7121_16855 [AVV57669.1]
GH171 (1): C7121_10370 [AVV56499.1]
GH176 (1): C7121_03725 [AVV55325.1]
GHnc (1): C7121_03835 [AVV55345.1]
GT1 (1): C7121_20275 [AVV58295.1]
GT2 (25): C7121_24085 [AVV58978.1]; C7121_29305 [AVV59931.1]; C7121_26260 [AVV60321.1]; C7121_26230 [AVV59375.1]; C7121_29310 [AVV59932.1]; C7121_21975 [AVV58594.1]; C7121_21995 [AVV58597.1]; C7121_21055 [AVV58436.1]; C7121_29315 [AVV59933.1]; C7121_08880 [AVV56250.1]; C7121_08910 [AVV56256.1]; C7121_11950 [AVV56782.1]; C7121_17030 [AVV57702.1]; C7121_13025 [AVV56963.1]; C7121_12190 [AVV56821.1]; C7121_16385 [AVV57582.1]; C7121_04275 [AVV55421.1]; C7121_08615 [AVV56203.1]; C7121_08620 [AVV56204.1]; C7121_06990 [AVV55899.1]; C7121_04250 [AVV55417.1]; C7121_08905 [AVV56255.1]; C7121_06915 [AVV55885.1]; C7121_08610 [AVV56202.1]; C7121_11945 [AVV56781.1]
GT4 (10): C7121_24065 [AVV58974.1]; C7121_29325 [AVV59935.1]; C7121_25270 (BshA) [AVV59195.1]; C7121_24080 [AVV58977.1]; C7121_22005 [AVV58599.1]; C7121_29255 [AVV59922.1]; C7121_16450 [AVV57595.1]; C7121_11965 [AVV56784.1]; C7121_15635 [AVV57443.1]; C7121_12185 [AVV56820.1]
GT4+GT2 (2): C7121_21990 [AVV60273.1]; C7121_08860 [AVV56246.1]
GT5 (1): C7121_24355 [AVV59027.1]
GT26 (1): C7121_08470 [AVV56174.1]
GT28 (5): C7121_20550 [AVV58347.1]; C7121_27395 (MurG) [AVV59583.1]; C7121_11850 [AVV56763.1]; C7121_19595 [AVV58171.1]; C7121_13020 [AVV56962.1]
GT35 (1): C7121_29080 [AVV59890.1]
GT51 (3): C7121_24685 [AVV59086.1]; C7121_26820 [AVV59486.1]; C7121_05565 [AVV55647.1]
GT108 (1): C7121_03345 [AVV60081.1]
GT119 (4): C7121_27400 [AVV59584.1]; C7121_26770 (FtsW) [AVV59476.1]; C7121_08295 [AVV56143.1]; C7121_08300 [AVV56144.1]
GTnc (1): C7121_17035 [AVV57703.1]
GTnc+GTnc (1): C7121_16380 [AVV57581.1]
PL3 (1): C7121_00145 [AVV54671.1]
PL15 (1): C7121_19855 [AVV58219.1]
PL17 (1): C7121_19850 [AVV60245.1]
PL33 (1): C7121_01585 (fragment) [AVV54925.1]
CE4 (9): C7121_27170 [AVV59545.1]; C7121_17485 [AVV60213.1]; C7121_23290 [AVV58836.1]; C7121_26240 [AVV59377.1]; C7121_28410 [AVV59779.1]; C7121_24330 [AVV59022.1]; C7121_07915 (PdaA) [AVV56071.1]; C7121_09610 (PdaB) [AVV56381.1]; C7121_01970 [AVV54995.1]
CE7 (1): C7121_28025 [AVV59706.1]
CE9 (3): C7121_29225 (NagA) [AVV59917.1]; C7121_03390 [AVV55261.1]; C7121_00435 [AVV54723.1]
CE12 (1): C7121_16525 [AVV57608.1]
CE14 (1): C7121_25275 (Bshb1) [AVV59196.1]
AA10+CBM12 (1): C7121_21245 [AVV60263.1]
AA10+CBM5 (2): C7121_20795 [AVV58392.1]; C7121_02450 [AVV55087.1]
CBM5 (1): C7121_10095 [AVV60140.1]
CBM5+GH18 (1): C7121_10445 [AVV60149.1]
CBM5+PL31 (1): C7121_14940 [AVV57315.1]
CBM12+GH18 (1): C7121_20140 [AVV58271.1]
CBM12+GH23 (1): C7121_01040 [AVV54832.1]
CBM22+CBM22+GH10+CBM9 (1): C7121_04560 [AVV55472.1]
CBM32+CBM32+GH55 (1): C7121_22375 [AVV58668.1]
CBM32+CBM32+GH87 (2): C7121_24480 [AVV59050.1]; C7121_03715 [AVV55323.1]
CBM34+GH13 (2): C7121_24350 [AVV59026.1]; C7121_03100 [AVV55210.1]
CBM35+GH36 (1): C7121_16090 [AVV57528.1]
CBM41+CBM41+CBM48+GH13 (1): C7121_04425 [AVV55449.1]
CBM48+GH13 (2): C7121_24360 [AVV59028.1]; C7121_18205 (PulA) [AVV57915.1]
CBM48+GH13+CBM41 (1): C7121_28325 (PulA) [AVV59764.1]
CBM50 (7): C7121_28910 [AVV59860.1]; C7121_24625 [AVV60303.1]; C7121_24335 [AVV59023.1]; C7121_11695 [AVV56734.1]; C7121_06700 [AVV55849.1]; C7121_09905 [AVV56420.1]; C7121_11755 [AVV56745.1]
CBM50+CBM50 (2): C7121_28740 [AVV59826.1]; C7121_15265 [AVV57374.1]
CBM54 (1): C7121_08930 [AVV56260.1]
CBM56+GH64 (1): C7121_22460 [AVV58684.1]
CBM70+PL8 (1): C7121_14620 [AVV57259.1]

Together, these records describe Paenibacillus glucanolyticus W10507.